Protoheme biosynthesis in Mycobacterium fragae

Class: Porphyrin-containing compound metabolism. Proteins placed by automatic annotation (unreviewed entries).

Member: coproporphyrinogen III oxidase (coproporphyrin-forming) (EC 1.3.3.15). Genes: AWC06_08140 (A0A1X1V4C9)
  coproporphyrinogen III + 3 O2 = coproporphyrin III + 3 H2O2 [RHEA:43436]
Member: coproporphyrin ferrochelatase (EC 4.99.1.9). Genes: cpfC (AWC06_13645, A0A1X1UW05)
  Fe-coproporphyrin III + 2 H(+) = coproporphyrin III + Fe(2+) [RHEA:49572]
